Urea degradation in Pseudomonas laurylsulfativorans

Class: Nitrogen metabolism. Proteins placed by automatic annotation (unreviewed entries).

Sub-pathway: CO(2) and NH(3) from urea (urease route)
Step 1 of 1: urease (EC 3.5.1.5). Genes: ureA (B0D71_24950, A0A2S3VHZ5), ureC (B0D71_24930, A0A2S3VI30), ureB (B0D71_24935, A0A2S3VI55)
  urea + 2 H2O + H(+) = hydrogencarbonate + 2 NH4(+) [RHEA:20557]
